L-arginine biosynthesis in Tessaracoccus flavus

Class: Amino-acid biosynthesis. Proteins placed by automatic annotation (unreviewed entries).

Sub-pathway: N(2)-acetyl-L-ornithine from L-glutamate
Step 1 of 4: amino-acid N-acetyltransferase (EC 2.3.1.1); glutamate N-acetyltransferase (EC 2.3.1.35). Genes: argJ (RPIT_08215, A0A1Q2CFA1)
  L-glutamate + acetyl-CoA = N-acetyl-L-glutamate + CoA + H(+) [RHEA:24292]
  N(2)-acetyl-L-ornithine + L-glutamate = N-acetyl-L-glutamate + L-ornithine [RHEA:15349]
Step 2 of 4: acetylglutamate kinase (EC 2.7.2.8). Genes: argB (RPIT_08210, A0A1Q2CF81)
  N-acetyl-L-glutamate + ATP = N-acetyl-L-glutamyl 5-phosphate + ADP [RHEA:14629]
Step 3 of 4: N-acetyl-gamma-glutamyl-phosphate reductase (EC 1.2.1.38). Genes: argC (RPIT_08220, A0A1Q2CF86)
  N-acetyl-L-glutamate 5-semialdehyde + phosphate + NADP(+) = N-acetyl-L-glutamyl 5-phosphate + NADPH + H(+) [RHEA:21588]
Step 4 of 4: acetylornithine transaminase (EC 2.6.1.11). Genes: argD (RPIT_08205, A0A1Q2CF93)
  N(2)-acetyl-L-ornithine + 2-oxoglutarate = N-acetyl-L-glutamate 5-semialdehyde + L-glutamate [RHEA:18049]

Sub-pathway: carbamoyl phosphate from bicarbonate
Step 1 of 1: carbamoyl-phosphate synthase (glutamine-hydrolyzing) (EC 6.3.5.5). Genes: carA (RPIT_06185, A0A1Q2CE98)
  hydrogencarbonate + L-glutamine + 2 ATP + H2O = carbamoyl phosphate + L-glutamate + 2 ADP + phosphate + 2 H(+) [RHEA:18633]
  L-glutamine + H2O = L-glutamate + NH4(+) [RHEA:15889]
Step 1 of 1: carbamoyl-phosphate synthase (glutamine-hydrolyzing) (EC 6.3.5.5); carbamoyl-phosphate synthase (ammonia) (EC 6.3.4.16). Genes: carB (RPIT_06180, A0A1Q2CEC6)
  hydrogencarbonate + L-glutamine + 2 ATP + H2O = carbamoyl phosphate + L-glutamate + 2 ADP + phosphate + 2 H(+) [RHEA:18633]
  hydrogencarbonate + NH4(+) + 2 ATP = carbamoyl phosphate + 2 ADP + phosphate + 2 H(+) [RHEA:18029]

Sub-pathway: L-arginine from L-ornithine and carbamoyl phosphate
Step 2 of 3: argininosuccinate synthase (EC 6.3.4.5). Genes: argG (RPIT_00465, A0A1Q2CBJ4)
  L-citrulline + L-aspartate + ATP = 2-(N(omega)-L-arginino)succinate + AMP + diphosphate + H(+) [RHEA:10932]
Step 3 of 3: argininosuccinate lyase (EC 4.3.2.1). Genes: argH (RPIT_08195, A0A1Q2CF85)
  2-(N(omega)-L-arginino)succinate = fumarate + L-arginine [RHEA:24020]

Not placed at a step:
Other members. Genes: argR (RPIT_08200, A0A1Q2CFD9)
